Pathway: Citrate cycle (TCA cycle) - Schlesneria sp. DSM 10557
KEGG pathway schl00020
Organism: Schlesneria sp. DSM 10557 (Prokaryotes > Bacteria > Planctomycetota > Schlesneria)
The steps and any description are KEGG's general ones. This genome's genes are matched to them by orthology.
Only part of this genome's gene assignments is listed here.
Class: Metabolism > Carbohydrate metabolism

Citrate cycle, first carbon oxidation, oxaloacetate => 2-oxoglutarate (module M00010, complete in this genome)
(1) Oxaloacetate + Acetyl-CoA <=> Citrate. Citrate + CoA <=> Acetyl-CoA + H2O + Oxaloacetate (R00351, EC 2.3.3.5). Catalysed by 2-methylcitrate synthase: QJS52_01915.
(2) Citrate <=> Isocitrate. Citrate <=> cis-Aconitate + H2O (R01325, EC 4.2.1.3). Catalysed by aconitate hydratase A / 2-methylisocitrate dehydratase: acnA (QJS52_17125). Then: Isocitrate <=> cis-Aconitate + H2O (R01900, EC 4.2.1.3). Catalysed by aconitate hydratase A / 2-methylisocitrate dehydratase: acnA. Alternatively: Citrate <=> Isocitrate (R01324, EC 4.2.1.3). Catalysed by aconitate hydratase A / 2-methylisocitrate dehydratase: acnA.
(3) Isocitrate => 2-Oxoglutarate. Reaction R01899 then R00268 or R00267 or R00709.

Further reactions
* [Dihydrolipoyllysine-residue succinyltransferase] S-succinyldihydrolipoyllysine <=> Succinyl-CoA + Enzyme N6-(dihydrolipoyl)lysine. Succinyl-CoA + Enzyme N6-(dihydrolipoyl)lysine <=> CoA + [Dihydrolipoyllysine-residue succinyltransferase] S-succinyldihydrolipoyllysine (R02570, EC 2.3.1.61). Catalysed by 2-oxoglutarate dehydrogenase E2 component (dihydrolipoamide succinyltransferase): odhB (QJS52_22695).
* Enzyme N6-(dihydrolipoyl)lysine <=> Enzyme N6-(lipoyl)lysine. Enzyme N6-(dihydrolipoyl)lysine + NAD+ <=> Enzyme N6-(lipoyl)lysine + NADH + H+ (R07618, EC 1.8.1.4). Catalysed by dihydrolipoyl dehydrogenase: lpdA (QJS52_09275), lpdA (QJS52_22700).
* Succinyl-CoA <=> Succinate. ATP + Succinate + CoA <=> ADP + Orthophosphate + Succinyl-CoA (R00405, EC 6.2.1.5). Catalysed by succinyl-CoA synthetase alpha subunit: sucD (QJS52_11695); succinyl-CoA synthetase beta subunit: sucC (QJS52_11700).
* Pyruvate + Thiamin diphosphate => 2-(alpha-Hydroxyethyl)thiamine diphosphate. Pyruvate + Thiamin diphosphate <=> 2-(alpha-Hydroxyethyl)thiamine diphosphate + CO2 (R00014, EC 1.2.4.1). Catalysed by pyruvate dehydrogenase E1 component: aceE (QJS52_00195).
* 2-(alpha-Hydroxyethyl)thiamine diphosphate + Enzyme N6-(lipoyl)lysine <=> [Dihydrolipoyllysine-residue acetyltransferase] S-acetyldihydrolipoyllysine + Thiamin diphosphate (R03270, EC 1.2.4.1). Catalysed by pyruvate dehydrogenase E1 component: aceE.
* Oxaloacetate => Phosphoenolpyruvate. ATP + Oxaloacetate <=> ADP + Phosphoenolpyruvate + CO2 (R00341, EC 4.1.1.49). Catalysed by phosphoenolpyruvate carboxykinase (ATP): pckA (QJS52_22430).

Modules complete in this genome
* Citrate cycle, first carbon oxidation, oxaloacetate => 2-oxoglutarate (M00010)
* Citrate cycle, second carbon oxidation, 2-oxoglutarate => oxaloacetate (M00011)
* Gluconeogenesis, oxaloacetate => fructose-6P (M00003)
